Organism: Candidatus Moranbacteria bacterium, genome GCA_016699385.1 (Other_Bacteria); 2 of 4 orthologous groups of one pathway present.

- SerB, Phosphoserine phosphatase (COG0560; EC 3.1.3.3): IPJ67_03640 (QQR77211.1, 244 aa)
- GlyA, Glycine/serine hydroxymethyltransferase (COG0112; EC 2.1.2.1): IPJ67_02400 (QQR77973.1, 414 aa)
Not found in this genome: SerA (COG0111), SerC (COG1932)

Pathway or system: Serine biosynthesis.
